A KEGG organism pathway
Organism: Methylorubrum zatmanii (Prokaryotes > Bacteria > Alphaproteobacteria > Methylorubrum)
Derived from the reference map by orthology, which does not show that the pathway is active here.

[Reactions]
GlcNAc-pyrophosphoryldecaprenol + dTDP-L-rhamnose => Rhamnosyl-N-acetyl-glucosaminyl-decaprenyl diphosphate. dTDP-L-rhamnose + GlcNAc-pyrophosphoryldecaprenol <=> dTDP + Rhamnosyl-N-acetyl-glucosaminyl-decaprenyl diphosphate (R12077, EC 2.4.1.289). Catalysed by N-acetylglucosaminyl-diphospho-decaprenol L-rhamnosyltransferase: B2G69_08385.

The pathway described above: Arabinogalactan biosynthesis - Mycobacterium - Methylorubrum zatmanii
KEGG pathway mza00572
Class: Metabolism > Glycan biosynthesis and metabolism
